L-proline degradation into L-glutamate in Amycolatopsis methanolica 239

Class: Amino-acid degradation. Proteins placed by automatic annotation (unreviewed entries).

Sub-pathway: L-glutamate from L-proline
Step 1 of 2: proline dehydrogenase (EC 1.5.5.2). Genes: putA (AMETH_0433, A0A076MNS5), putA (AMETH_2751, A0A076MPI1)
  L-proline + a quinone = (S)-1-pyrroline-5-carboxylate + a quinol + H(+) [RHEA:23784]
Step 2 of 2: L-glutamate gamma-semialdehyde dehydrogenase (EC 1.2.1.88). Genes: putA (AMETH_2752, A0A076MQ93), putA (AMETH_5785, A0A076N7A5)
  L-glutamate 5-semialdehyde + NAD(+) + H2O = L-glutamate + NADH + 2 H(+) [RHEA:30235]
